Organism: Manihot esculenta
Source: MapMan bin assignment (MapMan store resource 540)

Genes assigned to this bin (1):
- LOC110618328 (ATP synthase subunit gamma, mitochondrial)

MapMan bin: Cellular respiration > oxidative phosphorylation > ATP synthase complex > peripheral MF1 subcomplex > subunit gamma
Identifier: 2.4.6.2.3
Parent bin: Cellular respiration > oxidative phosphorylation > ATP synthase complex > peripheral MF1 subcomplex
